Iron-sulfur cluster biosynthesis in Pseudogulbenkiania subflava DSM 22618

Class: Cofactor biosynthesis. Proteins placed by automatic annotation (unreviewed entries).

Member: cysteine desulfurase (EC 2.8.1.7). Genes: iscS (SAMN02745746_02784, A0A1Y6C5A9)
  (sulfur carrier)-H + L-cysteine = (sulfur carrier)-SH + L-alanine [RHEA:43892]
